One subsystem of Path2Models BMID000000141755, a genome-scale metabolic model of Vanderwaltozyma polyspora (strain ATCC 22028 / DSM 70294): 8 reactions and 6 genes.
The model assigns no subsystems; reactions are grouped by the KEGG pathway of their KEGG reaction, so a group may be only a fragment of its pathway. Arrows are two-way because the pipeline did not curate directions.

- acetate + L-cysteine zwitterion <-> O-acetyl-L-serine zwitterion + hydrogen sulfide in the intracellular. O3-acetyl-L-serine:hydrogen-sulfide 2-amino-2-carboxyethyltransferase (EC 2.5.1.47, 2.5.1.49, 2.5.1.65, 4.2.99.8), encoded by MCY1 [Kpol_1025p27].
- O-succinyl-L-homoserinate(1-) + hydrogen sulfide <-> homocysteine zwitterion + succinate(2-) in the intracellular. O4-succinyl-L-homoserine:hydrogen sulfide S-(3-amino-3-carboxypropyl)transferase (EC 2.5.1.-, 2.5.1.48, 4.2.99.9), encoded by STR2 [Kpol_1028p80].
- H(+) + thioredoxin disulfide + adenosine 3',5'-bisphosphate + HSO(3)(-) <-> thioredoxin + 3'-phosphoadenosine-5'-phosphosulfate in the intracellular. adenosine 3',5'-bisphosphate,sulfite:oxidized-thioredoxin oxidoreductase (3'-phosphoadenosine-5'-phosphosulfate -forming) (EC 1.8.4.8), encoded by MET16 [Kpol_1008p18].
- H(+) + 3'-phosphoadenosine-5'-phosphosulfate + ADP <-> adenosine 5'-phosphosulfate + ATP in the intracellular. ATP:adenylylsulfate 3'-phosphotransferase (EC 2.7.1.25), encoded by MET14 [Kpol_1018p45] or MET22 [Kpol_1032p12].
- H(+) + ATP + sulfate <-> diphosphate(3-) + adenosine 5'-phosphosulfate in the intracellular. ATP:sulfate adenylyltransferase (EC 2.7.7.4), encoded by MET3 [Kpol_1060p39].
- H2O + 3'-phosphoadenosine-5'-phosphosulfate <-> adenosine 5'-phosphosulfate + phosphate in the intracellular. 3'-Phospho-5'-adenylyl sulfate 3'-phosphohydrolase (EC 3.1.3.7), encoded by MET22 [Kpol_1032p12] or MET14 [Kpol_1018p45].
- H(+) + sulfate + ADP <-> adenosine 5'-phosphosulfate + phosphate in the intracellular. ADP:sulfate adenylyltransferase (EC 2.7.7.5), encoded by MET3 [Kpol_1060p39].
- H2O + adenosine 5'-phosphosulfate <-> 2 H(+) + AMP + sulfate in the intracellular. Adenylylsulfate sulfohydrolase (EC 3.6.2.1), encoded by MET3 [Kpol_1060p39].

Subsystem: Sulfur metabolism